L-tryptophan biosynthesis in Mycolicibacterium llatzerense

Class: Amino-acid biosynthesis. Proteins placed by automatic annotation (unreviewed entries).

Sub-pathway: L-tryptophan from chorismate
Step 1 of 5: anthranilate synthase (EC 4.1.3.27). Genes: trpE (TL10_13565, A0A0D1J4D4)
  chorismate + L-glutamine = anthranilate + pyruvate + L-glutamate + H(+) [RHEA:21732]
Step 2 of 5: anthranilate phosphoribosyltransferase (EC 2.4.2.18). Genes: trpD (TL10_20650, A0A0D1LGF2)
  N-(5-phospho-beta-D-ribosyl)anthranilate + diphosphate = 5-phospho-alpha-D-ribose 1-diphosphate + anthranilate [RHEA:11768]
Step 3 of 5: phosphoribosylanthranilate isomerase (EC 5.3.1.24); 1-(5-phosphoribosyl)-5-[(5-phosphoribosylamino)methylideneamino]imidazole-4-carboxamide isomerase (EC 5.3.1.16). Genes: priA (TL10_13655, A0A0D1J485)
  N-(5-phospho-beta-D-ribosyl)anthranilate = 1-(2-carboxyphenylamino)-1-deoxy-D-ribulose 5-phosphate [RHEA:21540]
  1-(5-phospho-beta-D-ribosyl)-5-[(5-phospho-beta-D-ribosylamino)methylideneamino]imidazole-4-carboxamide = 5-[(5-phospho-1-deoxy-D-ribulos-1-ylimino)methylamino]-1-(5-phospho-beta-D-ribosyl)imidazole-4-carboxamide [RHEA:15469]
Step 4 of 5: indole-3-glycerol-phosphate synthase (EC 4.1.1.48). Genes: trpC (TL10_13555, A0A0D1L691)
  1-(2-carboxyphenylamino)-1-deoxy-D-ribulose 5-phosphate + H(+) = (1S,2R)-1-C-(indol-3-yl)glycerol 3-phosphate + CO2 + H2O [RHEA:23476]
Step 5 of 5: tryptophan synthase (EC 4.2.1.20). Genes: trpA (TL10_13545, A0A0D1J462), trpB (TL10_13550, A0A0D1JUZ6)
  (1S,2R)-1-C-(indol-3-yl)glycerol 3-phosphate + L-serine = D-glyceraldehyde 3-phosphate + L-tryptophan + H2O [RHEA:10532]
